Pathway: Folate transport and metabolism - Strongylocentrotus purpuratus (purple sea urchin)
KEGG pathway spu04981
Organism: Strongylocentrotus purpuratus (purple sea urchin) (Eukaryotes > Animals > other Deuterostomes > Echinoderms)
Derived from the reference map by orthology, which does not show that the pathway is active here.
Class: Organismal Systems > Digestive system

## Genes
- 100889368: proton-coupled folate transporter [K14613]
- 100891142: proton-coupled folate transporter [K14613]
- 105441598: proton-coupled folate transporter-like [K14613]
- 115918740: proton-coupled folate transporter-like [K14613]
- 115918862: proton-coupled folate transporter-like [K14613]
- 115918865: proton-coupled folate transporter-like [K14613]
- 115918903: proton-coupled folate transporter-like [K14613]
- 115927267: proton-coupled folate transporter-like [K14613]
- 115927465: proton-coupled folate transporter-like [K14613]
- 115929505: proton-coupled folate transporter-like [K14613]
- 575461: proton-coupled folate transporter [K14613]
- slc46a3 (576327): proton-coupled folate transporter isoform X1 [K14613]
- 581090: proton-coupled folate transporter [K14613]
- 581471: proton-coupled folate transporter [K14613]
- 581591: proton-coupled folate transporter [K14613]
- 581639: proton-coupled folate transporter [K14613]
- 582728: proton-coupled folate transporter isoform X1 [K14613]
- 585144: proton-coupled folate transporter [K14613]
- 590484: proton-coupled folate transporter [K14613]
- 753373: proton-coupled folate transporter isoform X2 [K14613]
- 755719: proton-coupled folate transporter-like [K14613]
- 762767: proton-coupled folate transporter [K14613]
- 764328: proton-coupled folate transporter [K14613]
- mthfs (753829): 5-formyltetrahydrofolate cyclo-ligase [K01934; EC 6.3.3.2]
- mthfd1 (589933): C-1-tetrahydrofolate synthase, cytoplasmic isoform X1 [K00288; EC 1.5.1.5, 3.5.4.9, 6.3.4.3]
- 115924565: methylenetetrahydrofolate reductase-like [K25004; EC 1.5.1.53]
- 589576: methylenetetrahydrofolate reductase [K25004; EC 1.5.1.53]
- ABCC1 (591344): ATP-binding cassette, sub-family C (CFTR/MRP), member 1 [K05667]
- 105447431: multidrug resistance-associated protein 5-like [K05668]
- 115918584: multidrug resistance-associated protein 5-like [K05668]
- 115922775: multidrug resistance-associated protein 5-like isoform X1 [K05668]
- 578391: multidrug resistance-associated protein 5 isoform X1 [K05668]
- 582468: multidrug resistance-associated protein 5 isoform X1 [K05668]
- ABCC5a (582885): ATP-binding cassette transporter subfamily C member 5a [K05668]
- 582918: multidrug resistance-associated protein 5 [K05668]
- 584425: multidrug resistance-associated protein 5 [K05668]
- 590074: multidrug resistance-associated protein 5 [K05668]
- 590270: LOW QUALITY PROTEIN: multidrug resistance-associated protein 5 [K05668]
- 590330: multidrug resistance-associated protein 5 [K05668]
- 591705: multidrug resistance-associated protein 5 [K05668]
- 593868: multidrug resistance-associated protein 5 [K05668]
- 594398: multidrug resistance-associated protein 5 isoform X1 [K05668]
- 594581: multidrug resistance-associated protein 5 [K05668]
- 752367: solute carrier organic anion transporter family member 2A1-like [K14352]
- 100890965: ABC transporter G family member 21 [K05681]
- 105442281: ABC transporter G family member 27-like [K05681]
- 578413: ATP-binding cassette sub-family G member 2 [K05681]
- 578540: ATP-binding cassette, sub-family G (WHITE), member 2 [K05681]
- 584842: ATP-binding cassette sub-family G member 2 isoform X1 [K05681]
- 762449: ABC transporter G family member 14 [K05681]
- 100890414: folylpolyglutamate synthase, mitochondrial [K01930; EC 6.3.2.17]
- 105445392: folylpolyglutamate synthase, mitochondrial [K01930; EC 6.3.2.17]
- 115929174: folylpolyglutamate synthase, mitochondrial-like isoform X1 [K01930; EC 6.3.2.17]
- 584857: folylpolyglutamate synthase, mitochondrial [K01930; EC 6.3.2.17]
- 588460: folylpolyglutamate synthase, mitochondrial [K01930; EC 6.3.2.17]
- 592205: folylpolyglutamate synthase, mitochondrial [K01930; EC 6.3.2.17]
- 575335: dihydrofolate reductase [K00287; EC 1.5.1.3]
- shmt1 (593509): serine hydroxymethyltransferase, cytosolic isoform X2 [K00600; EC 2.1.2.1]
- shmt2 (754129): serine hydroxymethyltransferase, mitochondrial [K00600; EC 2.1.2.1]
- tyms (593137): thymidylate synthase [K00560; EC 2.1.1.45]
- 579421: multidrug resistance-associated protein 4 isoform X1 [K05673]
- 591276: multidrug resistance-associated protein 4 [K05673]
- 591982: multidrug resistance-associated protein 4 isoform X1 [K05673]
- 752233: multidrug resistance-associated protein 4 isoform X1 [K05673]
- 755624: multidrug resistance-associated protein 4 [K05673]
- 752061: folate receptor gamma [K13649]
- 100891161: betaine--homocysteine S-methyltransferase 1 [K00544; EC 2.1.1.5]
- 105438577: betaine--homocysteine S-methyltransferase 1 [K00544; EC 2.1.1.5]
- 105447246: betaine--homocysteine S-methyltransferase 1-like [K00544; EC 2.1.1.5]
- 115918144: S-methylmethionine--homocysteine S-methyltransferase BHMT2-like [K00544; EC 2.1.1.5]
- 115918913: betaine--homocysteine S-methyltransferase 1-like [K00544; EC 2.1.1.5]
- 115928328: betaine--homocysteine S-methyltransferase 1-like [K00544; EC 2.1.1.5]
- 115929946: betaine--homocysteine S-methyltransferase 1-like [K00544; EC 2.1.1.5]
- 575553: betaine--homocysteine S-methyltransferase 1 [K00544; EC 2.1.1.5]
- 579857: betaine--homocysteine S-methyltransferase 1 [K00544; EC 2.1.1.5]
- 580174: betaine--homocysteine S-methyltransferase 1 [K00544; EC 2.1.1.5]
- 582813: betaine--homocysteine S-methyltransferase 1 [K00544; EC 2.1.1.5]
- 588895: betaine--homocysteine S-methyltransferase 1 [K00544; EC 2.1.1.5]
- 589758: S-methylmethionine--homocysteine S-methyltransferase BHMT2 [K00544; EC 2.1.1.5]
- 752628: betaine--homocysteine S-methyltransferase 1 [K00544; EC 2.1.1.5]
- 105447242: uncharacterized protein LOC105447242 [K00547; EC 2.1.1.10]
- 579215: methionine synthase [K00548; EC 2.1.1.13]
